Organism: Halalkalibacter akibai JCM 9157. Proteins placed by automatic annotation (unreviewed entries).

Sub-pathway: allantoate from (S)-allantoin
Step 1 of 1: allantoinase (EC 3.5.2.5). Genes: allB (JCM9157_4968, W4QZY9)
  (S)-allantoin + H2O = allantoate + H(+) [RHEA:17029]

Pathway: (S)-allantoin degradation (nitrogen metabolism) in Halalkalibacter akibai JCM 9157.
